MapMan bin: Secondary metabolism > phenolics > flavonoid biosynthesis > chalcones
Species: Anthoceros agrestis
Database: MapMan bin assignment (PLAZA 5.0)
Identifier: 9.2.2.2
Parent bin: Secondary metabolism > phenolics > flavonoid biosynthesis
Child terms with annotated genes: Secondary metabolism > phenolics > flavonoid biosynthesis > chalcones > chalcone synthase activity (1)

Secondary metabolism > phenolics > flavonoid biosynthesis > chalcones > chalcone synthase activity (1):
AagrBONN_evm.TU.Sc2ySwM_117.3230
